7,8-dihydroneopterin triphosphate biosynthesis in Candidatus Profftia tarda

Class: Cofactor biosynthesis. Proteins placed by automatic annotation (unreviewed entries).

Sub-pathway: 7,8-dihydroneopterin triphosphate from GTP
Step 1 of 1: GTP cyclohydrolase I (EC 3.5.4.16). Genes: folE (PROFFT_A_02360, A0A8E4EY83)
  GTP + H2O = 7,8-dihydroneopterin 3'-triphosphate + formate + H(+) [RHEA:17473]
